EMBL GEMs Xenorhabdus bovienii SS 2004: Transport, Inner Membrane (part 1 of 2)
Organism: Xenorhabdus bovienii SS 2004
232 reactions and 113 genes.
The model file names no subsystems; reactions are grouped by the subsystem or pathway that their identifiers have in BiGG, VMH, KEGG or MetaCyc, so a group may be only a fragment of its pathway.

1. (R)-Propane-1,2-diol facilitated transport (periplasm) (12PPDRtpp)
   (R)-Propane-1,2-diol [periplasm] <-> (R)-Propane-1,2-diol [cytosol]

2. 1,4-alpha-D-glucan transport via ABC system (periplasm) (14GLUCANabcpp)
   ATP [cytosol] + H2O [cytosol] + 1,4-alpha-D-glucan [periplasm] -> 1,4-alpha-D-glucan [cytosol] + ADP [cytosol] + H+ [cytosol] + Phosphate [cytosol]
   Genes: WP_012990326.1 and WP_012990327.1 and WP_012990328.1 and WP_038199458.1

3. 2-Acyl-sn-glycero-3-phosphatidate (n-C12:0) transporter via facilitated diffusion (periplasm) (2AGPA120tipp)
   2-dodecanoyl-sn-glycerol 3-phosphate [periplasm] -> 2-dodecanoyl-sn-glycerol 3-phosphate [cytosol]
   Genes: WP_012989650.1

4. 2-Acyl-sn-glycero-3-phosphatidate (n-C14:0) transporter via facilitated diffusion (periplasm) (2AGPA140tipp)
   2-tetradecanoyl-sn-glycerol 3-phosphate [periplasm] -> 2-tetradecanoyl-sn-glycerol 3-phosphate [cytosol]
   Genes: WP_012989650.1

5. 2-Acyl-sn-glycero-3-phosphatidate (n-C14:1) transporter via facilitated diffusion (periplasm) (2AGPA141tipp)
   2-tetradec-7-enoyl-sn-glycerol 3-phosphate [periplasm] -> 2-tetradec-7-enoyl-sn-glycerol 3-phosphate [cytosol]
   Genes: WP_012989650.1

6. 2-Acyl-sn-glycero-3-phosphatidate (n-C16:0) transporter via facilitated diffusion (periplasm) (2AGPA160tipp)
   2-hexadecanoyl-sn-glycerol 3-phosphate [periplasm] -> 2-hexadecanoyl-sn-glycerol 3-phosphate [cytosol]
   Genes: WP_012989650.1

7. 2-Acyl-sn-glycero-3-phosphatidate (n-C16:1) transporter via facilitated diffusion (periplasm) (2AGPA161tipp)
   2-hexadec-9-enoyl-sn-glycerol 3-phosphate [periplasm] -> 2-hexadec-9-enoyl-sn-glycerol 3-phosphate [cytosol]
   Genes: WP_012989650.1

8. 2-Acyl-sn-glycero-3-phosphatidate (n-C18:0) transporter via facilitated diffusion (periplasm) (2AGPA180tipp)
   2-octadecanoyl-sn-glycerol 3-phosphate [periplasm] -> 2-octadecanoyl-sn-glycerol 3-phosphate [cytosol]
   Genes: WP_012989650.1

9. 2-Acyl-sn-glycero-3-phosphatidate (n-C18:1) transporter via facilitated diffusion (periplasm) (2AGPA181tipp)
   2-octadec-11-enoyl-sn-glycerol 3-phosphate [periplasm] -> 2-octadec-11-enoyl-sn-glycerol 3-phosphate [cytosol]
   Genes: WP_012989650.1

10. 2-Acyl-sn-glycero-3-phosphoethanolamine (n-C12:0) transporter via facilitated diffusion (periplasm) (2AGPE120tipp)
   2-Acyl-sn-glycero-3-phosphoethanolamine (n-C12:0) [periplasm] -> 2-Acyl-sn-glycero-3-phosphoethanolamine (n-C12:0) [cytosol]
   Genes: WP_012989650.1

11. 2-Acyl-sn-glycero-3-phosphoethanolamine (n-C14:0) transporter via facilitated diffusion (periplasm) (2AGPE140tipp)
   2-Acyl-sn-glycero-3-phosphoethanolamine (n-C14:0) [periplasm] -> 2-Acyl-sn-glycero-3-phosphoethanolamine (n-C14:0) [cytosol]
   Genes: WP_012989650.1

12. 2-Acyl-sn-glycero-3-phosphoethanolamine (n-C14:1) transporter via facilitated diffusion (periplasm) (2AGPE141tipp)
   2-Acyl-sn-glycero-3-phosphoethanolamine (n-C14:1) [periplasm] -> 2-Acyl-sn-glycero-3-phosphoethanolamine (n-C14:1) [cytosol]
   Genes: WP_012989650.1

13. 2-Acyl-sn-glycero-3-phosphoethanolamine (n-C16:0) transporter via facilitated diffusion (periplasm) (2AGPE160tipp)
   2-Acyl-sn-glycero-3-phosphoethanolamine (n-C16:0) [periplasm] -> 2-Acyl-sn-glycero-3-phosphoethanolamine (n-C16:0) [cytosol]
   Genes: WP_012989650.1

14. 2-Acyl-sn-glycero-3-phosphoethanolamine (n-C16:1) transporter via facilitated diffusion (periplasm) (2AGPE161tipp)
   2-Acyl-sn-glycero-3-phosphoethanolamine (n-C16:1) [periplasm] -> 2-Acyl-sn-glycero-3-phosphoethanolamine (n-C16:1) [cytosol]
   Genes: WP_012989650.1

15. 2-Acyl-sn-glycero-3-phosphoethanolamine (n-C18:0) transporter via facilitated diffusion (periplasm) (2AGPE180tipp)
   2-Acyl-sn-glycero-3-phosphoethanolamine (n-C18:0) [periplasm] -> 2-Acyl-sn-glycero-3-phosphoethanolamine (n-C18:0) [cytosol]
   Genes: WP_012989650.1

16. 2-Acyl-sn-glycero-3-phosphoethanolamine (n-C18:1) transporter via facilitated diffusion (periplasm) (2AGPE181tipp)
   2-Acyl-sn-glycero-3-phosphoethanolamine (n-C18:1) [periplasm] -> 2-Acyl-sn-glycero-3-phosphoethanolamine (n-C18:1) [cytosol]
   Genes: WP_012989650.1

17. 2-Acyl-sn-glycero-3-phosphoglycerol (n-C12:0) transporter via facilitated diffusion (periplasm) (2AGPG120tipp)
   2-Acyl-sn-glycero-3-phosphoglycerol (n-C12:0) [periplasm] -> 2-Acyl-sn-glycero-3-phosphoglycerol (n-C12:0) [cytosol]
   Genes: WP_012989650.1

18. 2-Acyl-sn-glycero-3-phosphoglycerol (n-C14:0) transporter via facilitated diffusion (periplasm) (2AGPG140tipp)
   2-Acyl-sn-glycero-3-phosphoglycerol (n-C14:0) [periplasm] -> 2-Acyl-sn-glycero-3-phosphoglycerol (n-C14:0) [cytosol]
   Genes: WP_012989650.1

19. 2-Acyl-sn-glycero-3-phosphoglycerol (n-C14:1) transporter via facilitated diffusion (periplasm) (2AGPG141tipp)
   2-Acyl-sn-glycero-3-phosphoglycerol (n-C14:1) [periplasm] -> 2-Acyl-sn-glycero-3-phosphoglycerol (n-C14:1) [cytosol]
   Genes: WP_012989650.1

20. 2-Acyl-sn-glycero-3-phosphoglycerol (n-C16:0) transporter via facilitated diffusion (periplasm) (2AGPG160tipp)
   2-Acyl-sn-glycero-3-phosphoglycerol (n-C16:0) [periplasm] -> 2-Acyl-sn-glycero-3-phosphoglycerol (n-C16:0) [cytosol]
   Genes: WP_012989650.1

21. 2-Acyl-sn-glycero-3-phosphoglycerol (n-C16:1) transporter via facilitated diffusion (periplasm) (2AGPG161tipp)
   2-Acyl-sn-glycero-3-phosphoglycerol (n-C16:1) [periplasm] -> 2-Acyl-sn-glycero-3-phosphoglycerol (n-C16:1) [cytosol]
   Genes: WP_012989650.1

22. 2-Acyl-sn-glycero-3-phosphoglycerol (n-C18:0) transporter via facilitated diffusion (periplasm) (2AGPG180tipp)
   2-Acyl-sn-glycero-3-phosphoglycerol (n-C18:0) [periplasm] -> 2-Acyl-sn-glycero-3-phosphoglycerol (n-C18:0) [cytosol]
   Genes: WP_012989650.1

23. 2-Acyl-sn-glycero-3-phosphoglycerol (n-C18:1) transporter via facilitated diffusion (periplasm) (2AGPG181tipp)
   2-Acyl-sn-glycero-3-phosphoglycerol (n-C18:1) [periplasm] -> 2-Acyl-sn-glycero-3-phosphoglycerol (n-C18:1) [cytosol]
   Genes: WP_012989650.1

24. D Glycerate 2 phosphate phosphate antiporter periplasm (2PGt6pp)
   Phosphate [cytosol] + D-Glycerate 2-phosphate [periplasm] -> D-Glycerate 2-phosphate [cytosol] + Phosphate [periplasm]

25. 3-hydroxypropionate transport via proton symport (periplasm) (3HPPtpp)
   3-Hydroxypropanoate [cytosol] + H+ [cytosol] -> 3-Hydroxypropanoate [periplasm] + H+ [periplasm]

26. 3 Phospho D glycerate phosphate antiporter periplasm (3PGt6pp)
   Phosphate [cytosol] + 3-Phospho-D-glycerate [periplasm] -> 3-Phospho-D-glycerate [cytosol] + Phosphate [periplasm]

27. 4 hydroxyphenylacetate transport in via proton symport periplasm (4HOXPACt2pp)
   H+ [periplasm] + 4-Hydroxyphenylacetate [periplasm] -> H+ [cytosol] + 4-Hydroxyphenylacetate [cytosol]
   Genes: WP_012987441.1 or WP_012990624.1

28. 4-hydroxy-L-threonine transport (4HTHRtrpp)
   H+ [periplasm] + 4-Hydroxy-L-threonine [periplasm] <-> 4-Hydroxy-L-threonine [cytosol] + H+ [cytosol]

29. Acetoacetate transport via proton symport  (periplasm) (ACACt2pp)
   Acetoacetate [periplasm] + H+ [periplasm] <-> Acetoacetate [cytosol] + H+ [cytosol]

30. Acetaldehyde reversible transport (periplasm) (ACALDtpp)
   Acetaldehyde [periplasm] <-> Acetaldehyde [cytosol]
   Genes: none (spontaneous)

31. N-Acetyl-D-glucosamine transport via PEP:Pyr PTS  (periplasm) (ACGAptspp)
   Phosphoenolpyruvate [cytosol] + N-Acetyl-D-glucosamine [periplasm] -> N-Acetyl-D-glucosamine 6-phosphate [cytosol] + Pyruvate [cytosol]
   Genes: ptsH [WP_012989507_1] and WP_012989553.1

32. N-acetyl-D-mannosamine transport via PTS  (periplasm) (ACMANAptspp)
   Phosphoenolpyruvate [cytosol] + N-Acetyl-D-mannosamine [periplasm] -> N-Acetyl-D-mannosamine 6-phosphate [cytosol] + Pyruvate [cytosol]
   Genes: (WP_012988992.1 and WP_012988993.1 and ptsH [WP_012989507_1] and WP_038198914.1) or (WP_012988992.1 and WP_012988993.1 and ptsH [WP_012989507_1] and WP_012989509.1 and WP_038198914.1)

33. N-acetylmuramate transport via PEP:Pyr PTS (periplasm) (ACMUMptspp)
   Phosphoenolpyruvate [cytosol] + N-Acetylmuramate [periplasm] -> N-acetylmuramate 6-phosphate [cytosol] + Pyruvate [cytosol]
   Genes: ptsH [WP_012989507_1] and WP_012989509.1 and WP_012989510.1 and WP_012990362.1

34. Cisaconitate transport periplasm (ACONCtupp)
   Cis-Aconitate [periplasm] -> Cis-Aconitate [cytosol]

35. O-Acetyl-L-serine export via facilitated transport (ACSERtpp)
   O-Acetyl-L-serine [cytosol] -> O-Acetyl-L-serine [periplasm]
   Genes: WP_012990363.1

36. Acetate reversible transport via proton symport (periplasm) (ACt2rpp)
   Acetate [periplasm] + H+ [periplasm] <-> Acetate [cytosol] + H+ [cytosol]
   Genes: WP_012989980.1

37. Na+/Acetate symport (periplasm) (ACt4pp)
   Acetate [periplasm] + Sodium [periplasm] <-> Acetate [cytosol] + Sodium [cytosol]
   Genes: WP_012986672.1

38. Adenine transport via proton symport (reversible) (periplasm) (ADEt2rpp)
   Adenine [periplasm] + H+ [periplasm] <-> Adenine [cytosol] + H+ [cytosol]
   Genes: WP_012986820.1 or WP_012986843.1 or WP_012987100.1

39. 2-oxoglutarate reversible transport via symport (periplasm) (AKGt2rpp)
   2-Oxoglutarate [periplasm] + H+ [periplasm] <-> 2-Oxoglutarate [cytosol] + H+ [cytosol]

40. D-alanyl-D-alanine (DalaDala) transport via ABC system (periplasm) (ALAALAabcpp)
   ATP [cytosol] + H2O [cytosol] + D-Alanyl-D-alanine [periplasm] -> ADP [cytosol] + D-Alanyl-D-alanine [cytosol] + H+ [cytosol] + Phosphate [cytosol]
   Genes: WP_012986859.1 and WP_012986860.1 and dppC [WP_012986861_1] and WP_012986862.1 and WP_012986863.1

41. L-alanine transport in via proton symport (periplasm) (ALAt2pp)
   L-Alanine [periplasm] + H+ [periplasm] -> L-Alanine [cytosol] + H+ [cytosol]
   Genes: WP_012989183.1 or WP_012990430.1

42. L-alanine transport in via sodium symport (periplasm) (ALAt4pp)
   L-Alanine [periplasm] + Sodium [periplasm] -> L-Alanine [cytosol] + Sodium [cytosol]
   Genes: WP_012989157.1

43. Allantoin transport in via proton symport (periplasm) (ALLTNt2rpp)
   Allantoin [periplasm] + H+ [periplasm] <-> Allantoin [cytosol] + H+ [cytosol]

44. L-arabinose transport via proton antiport (periplasm) (ARBt3ipp)
   L-Arabinose [cytosol] + H+ [periplasm] -> H+ [cytosol] + L-Arabinose [periplasm]
   Genes: WP_012987671.1 or WP_012990058.1

45. Arsenite transporter via sodium antiport (periplasm) (ASO3t4pp)
   Arsenite [cytosol] + Sodium [periplasm] -> Sodium [cytosol] + Arsenite [periplasm]

46. Arsenate reversible transport via symport (periplasm) (ASO4rt2rpp)
   H+ [periplasm] + Arsenate [periplasm] <-> Arsenate [cytosol] + H+ [cytosol]

47. L-aspartate transport via ABC system (periplasm) (ASPabcpp), EC 3.6.3.21
   ATP [cytosol] + H2O [cytosol] + L-Aspartate [periplasm] -> ADP [cytosol] + L-Aspartate [cytosol] + H+ [cytosol] + Phosphate [cytosol]
   Genes: WP_012989576.1 and WP_012989577.1 and WP_012989578.1 and WP_038199173.1

48. Aspartate transport via proton symport (2 H) (periplasm) (ASPt2_2pp)
   L-Aspartate [periplasm] + 2 H+ [periplasm] -> L-Aspartate [cytosol] + 2 H+ [cytosol]
   Genes: WP_012989980.1

49. L-asparate transport via proton symport (3 H) (periplasm) (ASPt2_3pp)
   L-Aspartate [periplasm] + 3 H+ [periplasm] -> L-Aspartate [cytosol] + 3 H+ [cytosol]
   Genes: AC55IR_RS04405 [WP_012987980_1]

50. Beta-alanine transport in via proton symport (periplasm) (BALAt2pp)
   Beta-Alanine [periplasm] + H+ [periplasm] -> Beta-Alanine [cytosol] + H+ [cytosol]
   Genes: WP_012989183.1 or WP_012990430.1

51. Benzoate transport in via proton symport (periplasm) (BZt1pp)
   H+ [periplasm] + Benzoate [periplasm] -> H+ [cytosol] + Benzoate [cytosol]
   Genes: WP_012989980.1

52. L-Cysteinylglycine (Cys-Gly) transport via ABC system (periplasm) (CGLYabcpp)
   ATP [cytosol] + H2O [cytosol] + Cys-Gly [periplasm] -> ADP [cytosol] + Cys-Gly [cytosol] + H+ [cytosol] + Phosphate [cytosol]
   Genes: WP_012986859.1 and WP_012986860.1 and dppC [WP_012986861_1] and WP_012986862.1 and WP_012986863.1

53. Choline transport via proton symport (periplasm) (CHLt2pp)
   Choline [periplasm] + H+ [periplasm] -> Choline [cytosol] + H+ [cytosol]
   Genes: WP_012989664.1

54. Chitobiose transport via PEP:Pyr PTS (periplasm) (CHTBSptspp)
   Phosphoenolpyruvate [cytosol] + N,N'-diacetylchitobiose [periplasm] -> Diacetylchitobiose-6-phosphate [cytosol] + Pyruvate [cytosol]
   Genes: WP_012989509.1

55. CITt kt (CITt_kt)
   Citrate [periplasm] + H+ [periplasm] -> Citrate [cytosol] + H+ [cytosol]

56. CO2 transporter via diffusion (periplasm) (CO2tpp)
   CO2 [periplasm] <-> CO2 [cytosol]
   Genes: none (spontaneous)

57. L-carnitine transport via ABC system (periplasm) (CRNabcpp)
   ATP [cytosol] + H2O [cytosol] + L-Carnitine [periplasm] -> ADP [cytosol] + L-Carnitine [cytosol] + H+ [cytosol] + Phosphate [cytosol]
   Genes: WP_012989599.1 and WP_012989600.1 and WP_038199179.1

58. L-carnitine outward transport (H+ antiport) (CRNt2rpp)
   L-Carnitine [periplasm] + H+ [periplasm] <-> L-Carnitine [cytosol] + H+ [cytosol]
   Genes: WP_012988241.1

59. D-carnitine transport via ABC system (periplasm) (CRNDabcpp)
   ATP [cytosol] + H2O [cytosol] + D-Carnitine [periplasm] -> ADP [cytosol] + D-Carnitine [cytosol] + H+ [cytosol] + Phosphate [cytosol]
   Genes: WP_012989599.1 and WP_012989600.1 and WP_038199179.1

60. D-carnitine outward transport (H+ antiport) (CRNDt2rpp)
   D-Carnitine [periplasm] + H+ [periplasm] <-> D-Carnitine [cytosol] + H+ [cytosol]
   Genes: WP_012988241.1

61. Crotonobetaine transport via ABC system (periplasm) (CTBTabcpp)
   ATP [cytosol] + H2O [cytosol] + Crotonobetaine [periplasm] -> ADP [cytosol] + Crotonobetaine [cytosol] + H+ [cytosol] + Phosphate [cytosol]
   Genes: WP_012989599.1 and WP_012989600.1 and WP_038199179.1

62. Cronobetaine outward transport (H+ antiport) (CTBTt2rpp)
   Crotonobetaine [periplasm] + H+ [periplasm] <-> Crotonobetaine [cytosol] + H+ [cytosol]
   Genes: WP_012988241.1

63. L-cysteine export via ABC system (cytoplasm to periplasm) (CYSabc2pp), EC 3.6.3.21
   ATP [cytosol] + L-Cysteine [cytosol] + H2O [cytosol] -> ADP [cytosol] + H+ [cytosol] + Phosphate [cytosol] + L-Cysteine [periplasm]
   Genes: WP_012987458.1 and WP_038198372.1

64. D-cysteine uptake via ABC system (periplasm) (CYSDabcpp)
   ATP [cytosol] + H2O [cytosol] + D-Cysteine [periplasm] -> ADP [cytosol] + D-Cysteine [cytosol] + H+ [cytosol] + Phosphate [cytosol]

65. L-cysteine export via facilitated transport (CYStpp)
   L-Cysteine [cytosol] -> L-Cysteine [periplasm]
   Genes: WP_012990363.1

66. Deoxyadenosine transport in via proton symport (periplasm) (DADNt2pp)
   Deoxyadenosine [periplasm] + H+ [periplasm] -> Deoxyadenosine [cytosol] + H+ [cytosol]

67. D-alanine transport in via proton symport (periplasm) (DALAt2pp)
   D-Alanine [periplasm] + H+ [periplasm] -> D-Alanine [cytosol] + H+ [cytosol]
   Genes: WP_012989183.1 or WP_012990430.1

68. M-diaminopimelic acid ABC transport (periplasm) (DAPabcpp)
   ATP [cytosol] + H2O [cytosol] + Meso-2,6-Diaminoheptanedioate [periplasm] -> Meso-2,6-Diaminoheptanedioate [cytosol] + ADP [cytosol] + H+ [cytosol] + Phosphate [cytosol]

69. Deoxycytidine transport in via proton symport (periplasm) (DCYTt2pp)
   Deoxycytidine [periplasm] + H+ [periplasm] -> Deoxycytidine [cytosol] + H+ [cytosol]

70. 2-dehydro-3-deoxy-D-gluconate transport via proton symport, reversible (periplasm) (DDGLCNt2rpp)
   2-Dehydro-3-deoxy-D-gluconate [periplasm] + H+ [periplasm] <-> 2-Dehydro-3-deoxy-D-gluconate [cytosol] + H+ [cytosol]

71. Dihydroxyacetone transport via facilitated diffusion (periplasm) (DHAtpp)
   Dihydroxyacetone [periplasm] <-> Dihydroxyacetone [cytosol]

72. D-lactate transport via proton symport (periplasm) (D_LACt2pp)
   H+ [periplasm] + D-Lactate [periplasm] <-> H+ [cytosol] + D-Lactate [cytosol]
   Genes: WP_012989847.1

73. Deoxy D ribose transport via proton symport periplasm (DRIBtpp)
   H+ [periplasm] + Deoxyribose [periplasm] <-> H+ [cytosol] + Deoxyribose [cytosol]

74. D-serine transport in via proton symport (periplasm) (DSERt2pp)
   H+ [periplasm] + D-Serine [periplasm] -> H+ [cytosol] + D-Serine [cytosol]
   Genes: WP_012989183.1 or WP_012990430.1

75. Deoxyuridine transport in via proton symport (periplasm) (DURIt2pp)
   Deoxyuridine [periplasm] + H+ [periplasm] -> Deoxyuridine [cytosol] + H+ [cytosol]

76. Ethanol reversible transport via diffusion (periplasm) (ETOHtrpp)
   Ethanol [periplasm] <-> Ethanol [cytosol]
   Genes: none (spontaneous)

77. Fructose-6-phosphate transport via phosphate antiport (periplasm) (F6Pt6_2pp)
   2 Phosphate [cytosol] + D-Fructose 6-phosphate [periplasm] -> D-Fructose 6-phosphate [cytosol] + 2 Phosphate [periplasm]
   Genes: WP_012989474.1

78. Formaldehyde transport via diffusion (periplasm) (FALDtpp)
   Formaldehyde [periplasm] <-> Formaldehyde [cytosol]
   Genes: none (spontaneous)

79. Iron (II) transport via ABC system (GTP) (periplasm) (FE2Gabcpp)
   GTP [cytosol] + H2O [cytosol] + Fe2+ [periplasm] -> Fe2+ [cytosol] + GDP [cytosol] + H+ [cytosol] + Phosphate [cytosol]
   Genes: WP_012988639.1

80. Iron (III) transport via ABC system (GTP) (periplasm) (FE3Gabcpp)
   GTP [cytosol] + H2O [cytosol] + Fe3+ [periplasm] -> Fe3+ [cytosol] + GDP [cytosol] + H+ [cytosol] + Phosphate [cytosol]
   Genes: WP_012988639.1

81. Enterochelin transport2 via ABC system periplasm (FEENTER2tpp)
   ATP [cytosol] + Enterochelin [cytosol] + H2O [cytosol] -> ADP [cytosol] + H+ [cytosol] + Phosphate [cytosol] + Enterochelin [periplasm]
   Genes: WP_012987094.1

82. Enterochelin transport (secretion) (FEENTERtpp)
   Enterochelin [cytosol] + H+ [periplasm] -> H+ [cytosol] + Enterochelin [periplasm]
   Genes: WP_012987970.1

83. Formamide transport (FOAMtrpp)
   Formamide [cytosol] <-> Formamide [periplasm]

84. Fructose transport via PEP:Pyr PTS (f6p generating) (periplasm) (FRUpts2pp)
   Phosphoenolpyruvate [cytosol] + D-Fructose [periplasm] -> D-Fructose 6-phosphate [cytosol] + Pyruvate [cytosol]
   Genes: (WP_012988992.1 and WP_012988993.1 and ptsH [WP_012989507_1] and WP_038198914.1) or (WP_012988992.1 and WP_012988993.1 and ptsH [WP_012989507_1] and WP_012989509.1 and WP_038198914.1)

85. D-fructuronate transport via proton symport, reversible (periplasm) (FRUURt2rpp)
   D-Fructuronate [periplasm] + H+ [periplasm] <-> D-Fructuronate [cytosol] + H+ [cytosol]

86. L-fucose transport via proton symport (periplasm) (FUCtpp)
   L-Fucose [periplasm] + H+ [periplasm] <-> L-Fucose [cytosol] + H+ [cytosol]

87. Fumarate transport via proton symport (2 H) (periplasm) (FUMt2_2pp)
   Fumarate [periplasm] + 2 H+ [periplasm] -> Fumarate [cytosol] + 2 H+ [cytosol]
   Genes: WP_012989980.1

88. Succinate:fumarate antiporter (periplasm) (SUCFUMtpp)
   Succinate [cytosol] + Fumarate [periplasm] <-> Fumarate [cytosol] + Succinate [periplasm]
   Genes: AC55IR_RS04405 [WP_012987980_1]

89. Succinate transport via proton symport (2 H) (periplasm) (SUCCt2_2pp)
   2 H+ [periplasm] + Succinate [periplasm] -> 2 H+ [cytosol] + Succinate [cytosol]
   Genes: WP_012989980.1

90. Tartrate/succinate antiporter (periplasm) (TARTRt7pp)
   Succinate [cytosol] + L-tartrate [periplasm] <-> L-tartrate [cytosol] + Succinate [periplasm]

91. Succintate transport via proton symport (3 H) (periplasm) (SUCCt2_3pp)
   3 H+ [periplasm] + Succinate [periplasm] -> 3 H+ [cytosol] + Succinate [cytosol]
   Genes: AC55IR_RS04405 [WP_012987980_1]

92. Fumarate transport via proton symport (3 H) (periplasm) (FUMt2_3pp)
   Fumarate [periplasm] + 3 H+ [periplasm] -> Fumarate [cytosol] + 3 H+ [cytosol]
   Genes: AC55IR_RS04405 [WP_012987980_1]

93. Sn-glycerol-3-phosphocholine transport via ABC system (periplasm) (G3PCabcpp)
   ATP [cytosol] + H2O [cytosol] + Sn-Glycero-3-phosphocholine [periplasm] -> ADP [cytosol] + Sn-Glycero-3-phosphocholine [cytosol] + H+ [cytosol] + Phosphate [cytosol]

94. Sn-glycerol-3-phosphoethanolamine transport via ABC system (periplasm) (G3PIabcpp)
   ATP [cytosol] + H2O [cytosol] + Sn-Glycero-3-phospho-1-inositol [periplasm] -> ADP [cytosol] + Sn-Glycero-3-phospho-1-inositol [cytosol] + H+ [cytosol] + Phosphate [cytosol]

95. Sn-glycerol-3-phosphoserine transport via ABC system (periplasm) (G3PSabcpp)
   ATP [cytosol] + H2O [cytosol] + Glycerophosphoserine [periplasm] -> ADP [cytosol] + Glycerophosphoserine [cytosol] + H+ [cytosol] + Phosphate [cytosol]

96. Glucose-6-phosphate transport via phosphate antiport (periplasm) (G6Pt6_2pp)
   2 Phosphate [cytosol] + D-Glucose 6-phosphate [periplasm] -> D-Glucose 6-phosphate [cytosol] + 2 Phosphate [periplasm]
   Genes: WP_012989474.1

97. D-galactarte transport via proton symport, reversible (periplasm) (GALCTt2rpp)
   D-Galactarate [periplasm] + H+ [periplasm] <-> D-Galactarate [cytosol] + H+ [cytosol]

98. Galactitol transport via PEP:Pyr PTS (periplasm) (GALTptspp)
   Phosphoenolpyruvate [cytosol] + Galactitol [periplasm] -> Galactitol 1-phosphate [cytosol] + Pyruvate [cytosol]

99. D-galacturonate transport via proton symport, reversible (periplasm) (GALURt2rpp)
   D-Galacturonate [periplasm] + H+ [periplasm] <-> D-Galacturonate [cytosol] + H+ [cytosol]
   Genes: WP_012988103.1

100. D-Glucosamine 6-phosphate transport via phosphate antiport (periplasm) (GAM6Pt6_2pp)
   2 Phosphate [cytosol] + D-Glucosamine 6-phosphate [periplasm] -> D-Glucosamine 6-phosphate [cytosol] + 2 Phosphate [periplasm]
   Genes: WP_012989474.1

101. D-glucosamine transport via PEP:Pyr PTS (periplasm) (GAMptspp)
   Phosphoenolpyruvate [cytosol] + D-Glucosamine [periplasm] -> D-Glucosamine 6-phosphate [cytosol] + Pyruvate [cytosol]
   Genes: (WP_012988992.1 and WP_012988993.1 and ptsH [WP_012989507_1] and WP_038198914.1) or (WP_012988992.1 and WP_012988993.1 and ptsH [WP_012989507_1] and WP_012989509.1 and WP_038198914.1)

102. D-gluconate transport via proton symport, reversible (periplasm) (GLCNt2rpp)
   D-Gluconate [periplasm] + H+ [periplasm] <-> D-Gluconate [cytosol] + H+ [cytosol]
   Genes: WP_012990048.1

103. D-glucose transport via PEP:Pyr PTS (periplasm) (GLCptspp)
   Phosphoenolpyruvate [cytosol] + D-Glucose [periplasm] -> D-Glucose 6-phosphate [cytosol] + Pyruvate [cytosol]
   Genes: (ptsH [WP_012989507_1] and WP_012989510.1) or (WP_012988992.1 and WP_012988993.1 and ptsH [WP_012989507_1] and WP_038198914.1) or (WP_012988992.1 and WP_012988993.1 and ptsH [WP_012989507_1] and WP_012989509.1 and WP_038198914.1)

104. D-glucarate transport via proton symport, reversible (periplasm) (GLCRt2rpp)
   D-Glucarate [periplasm] + H+ [periplasm] <-> D-Glucarate [cytosol] + H+ [cytosol]

105. D-glucuronate transport via proton symport, reversible (periplasm) (GLCURt2rpp)
   D-Glucuronate [periplasm] + H+ [periplasm] <-> D-Glucuronate [cytosol] + H+ [cytosol]
   Genes: WP_012988103.1

106. L-glutamate transport via ABC system (periplasm) (GLUabcpp), EC 3.6.3.21
   ATP [cytosol] + H2O [cytosol] + L-Glutamate [periplasm] -> ADP [cytosol] + L-Glutamate [cytosol] + H+ [cytosol] + Phosphate [cytosol]
   Genes: WP_012989576.1 and WP_012989577.1 and WP_012989578.1 and WP_038199173.1

107. Na+/glutamate symport (periplasm) (GLUt4pp)
   L-Glutamate [periplasm] + Sodium [periplasm] -> L-Glutamate [cytosol] + Sodium [cytosol]
   Genes: WP_012986844.1

108. Glyceraldehyde facilitated diffusion (periplasm) (GLYALDtpp)
   D-Glyceraldehyde [periplasm] <-> D-Glyceraldehyde [cytosol]
   Genes: WP_012990535.1

109. Glycine betaine transport via proton symport (periplasm) (GLYBt2pp)
   Glycine betaine [periplasm] + H+ [periplasm] -> Glycine betaine [cytosol] + H+ [cytosol]

110. Sn-Glycerol 2-phosphate transport via ABC system (periplasm) (GLYC2Pabcpp)
   ATP [cytosol] + H2O [cytosol] + Glycerol 2-phosphate [periplasm] -> ADP [cytosol] + Glycerol 2-phosphate [cytosol] + H+ [cytosol] + Phosphate [cytosol]

111. Glycerol-3-phosphate : phosphate antiporter (periplasm) (GLYC3Pt6pp)
   Phosphate [cytosol] + Glycerol 3-phosphate [periplasm] -> Glycerol 3-phosphate [cytosol] + Phosphate [periplasm]
   Genes: WP_012987142.1

112. D-glycerate transport via proton symport, reversible (periplasm) (GLYCAt2rpp)
   (R)-Glycerate [periplasm] + H+ [periplasm] <-> (R)-Glycerate [cytosol] + H+ [cytosol]

113. Glycolate transport via proton symport, reversible (periplasm) (GLYCLTt2rpp)
   Glycolate [periplasm] + H+ [periplasm] <-> Glycolate [cytosol] + H+ [cytosol]
   Genes: WP_012989847.1

114. Glycolate transport via sodium symport (periplasm) (GLYCLTt4pp)
   Glycolate [periplasm] + Sodium [periplasm] -> Glycolate [cytosol] + Sodium [cytosol]
   Genes: WP_012986672.1

115. Glycerol transport via channel (periplasm) (GLYCtpp)
   Glycerol [cytosol] <-> Glycerol [periplasm]
   Genes: WP_012990535.1 (can also be spontaneous)

116. Glycine transport in via proton symport (periplasm) (GLYt2pp)
   Glycine [periplasm] + H+ [periplasm] -> Glycine [cytosol] + H+ [cytosol]
   Genes: WP_012989183.1 or WP_012990430.1

117. Glycine transport in via sodium symport (periplasm) (GLYt4pp)
   Glycine [periplasm] + Sodium [periplasm] -> Glycine [cytosol] + Sodium [cytosol]
   Genes: WP_012989157.1

118. Glutathione export via ABC system (cytoplasm to periplasm) (GTHRDabc2pp)
   ATP [cytosol] + Reduced glutathione [cytosol] + H2O [cytosol] -> ADP [cytosol] + H+ [cytosol] + Phosphate [cytosol] + Reduced glutathione [periplasm]
   Genes: WP_038198611.1 or (WP_012987458.1 and WP_038198372.1)

119. Guanine transport in via proton symport (periplasm) (GUAt2pp)
   Guanine [periplasm] + H+ [periplasm] -> Guanine [cytosol] + H+ [cytosol]
   Genes: WP_012986843.1

120. H2O transport via diffusion (periplasm) (H2Otpp)
   H2O [periplasm] <-> H2O [cytosol]
   Genes: WP_012987891.1 (can also be spontaneous)

121. H2s transport (periplasm) (H2St1pp)
   Hydrogen sulfide [cytosol] -> Hydrogen sulfide [periplasm]
   Genes: none (spontaneous)

122. Hydrogen transport diffusion (periplasm) (H2tpp)
   H2 [periplasm] <-> H2 [cytosol]
   Genes: none (spontaneous)

123. 3-hydroxycinnamic acid transport via proton symport, reversible (periplasm) (HCINNMt2rpp)
   3-hydroxycinnamic acid [periplasm] + H+ [periplasm] <-> 3-hydroxycinnamic acid [cytosol] + H+ [cytosol]
   Genes: WP_012988661.1 or WP_012990413.1

124. L-histidine reversible transport via proton symport (periplasm) (HISt2rpp)
   H+ [periplasm] + L-Histidine [periplasm] <-> H+ [cytosol] + L-Histidine [cytosol]
   Genes: WP_012989152.1

125. L-homoserineserine efflux via proton symport (HOMt2pp)
   L-Homoserine [cytosol] + H+ [periplasm] -> H+ [cytosol] + L-Homoserine [periplasm]
   Genes: WP_012987521.1